Pathway: Motor proteins - Struthio camelus australis (South African ostrich)
KEGG pathway scam04814
Organism: Struthio camelus australis (South African ostrich) (Eukaryotes > Animals > Birds > Palaeognathae)
Projected from a reference pathway through KEGG orthologs, so not all of it need apply to this organism.
Class: Cellular Processes > Cell motility

[Genes]
- DYNC1H1 (104144522): LOW QUALITY PROTEIN: cytoplasmic dynein 1 heavy chain 1 [K10413]
- DYNC2H1 (104151768): cytoplasmic dynein 2 heavy chain 1 [K10414]
- DYNC1I2 (104148514): cytoplasmic dynein 1 intermediate chain 2 isoform X1 [K10415]
- DYNC1I1 (104143696): cytoplasmic dynein 1 intermediate chain 1 [K10415]
- DYNC1LI1 (104152569): cytoplasmic dynein 1 light intermediate chain 1 [K10416]
- DYNC1LI2 (104143974): cytoplasmic dynein 1 light intermediate chain 2 [K10416]
- DYNC2LI1 (104140257): LOW QUALITY PROTEIN: cytoplasmic dynein 2 light intermediate chain 1 [K10417]
- 104152214: dynein light chain 1, cytoplasmic [K10418]
- 104152215: dynein light chain 1, cytoplasmic-like [K10418]
- 104152216: dynein light chain 2, cytoplasmic-like [K10418]
- 104152217: dynein light chain 1, cytoplasmic-like [K10418]
- DYNLL2 (104154140): dynein light chain 2, cytoplasmic [K10418]
- DYNLRB1 (104147955): dynein light chain roadblock-type 1 [K10419]
- DYNLRB2 (104149359): dynein light chain roadblock-type 2 [K10419]
- DYNLT1 (104152033): dynein light chain Tctex-type 1 [K10420]
- DYNLT3 (104151453): dynein light chain Tctex-type 3 [K10420]
- TCTE3 (104147556): tctex1 domain-containing protein 3 [K25419]
- DNAH14 (104151599): dynein heavy chain 14, axonemal isoform X1 [K10408]
- DNAH8 (104151709): dynein heavy chain 8, axonemal [K10408]
- 104149032: LOW QUALITY PROTEIN: dynein heavy chain 5, axonemal-like [K10408]
- DNAH5 (104150495): dynein heavy chain 5, axonemal [K10408]
- DNAH12 (104152739): dynein heavy chain 12, axonemal [K10408]
- DNAH9 (104147588): LOW QUALITY PROTEIN: dynein heavy chain 9, axonemal [K10408]
- DNAH7 (104148484): dynein heavy chain 7, axonemal [K10408]
- DNAH3 (104149666): LOW QUALITY PROTEIN: dynein heavy chain 3, axonemal [K10408]
- DNAH10 (104138899): LOW QUALITY PROTEIN: dynein heavy chain 10, axonemal [K10408]
- DNAH1 (104139406): dynein heavy chain 1, axonemal [K10408]
- DNAI1 (104152015): dynein intermediate chain 1, axonemal [K10409]
- DNAI2 (104141029): LOW QUALITY PROTEIN: dynein intermediate chain 2, axonemal [K11143]
- WDR63 (104142995): WD repeat-containing protein 63 [K24722]
- WDR78 (104153136): WD repeat-containing protein 78 isoform X1 [K24723]
- DNALI1 (104149438): axonemal dynein light intermediate polypeptide 1 [K10410]
- DNAL1 (104141220): dynein light chain 1, axonemal isoform X1 [K10411]
- DNAL4 (104137874): dynein light chain 4, axonemal [K10412]
- DCTN1 (104142575): dynactin subunit 1 [K04648]
- DCTN3 (104152016): dynactin subunit 3 [K10425]
- DCTN4 (104151100): LOW QUALITY PROTEIN: dynactin subunit 4 [K10426]
- DCTN5 (104139196): dynactin subunit 5 [K10427]
- DCTN6 (104152111): dynactin subunit 6 [K10428]
- ACTR1A (104138171): alpha-centractin [K16575]
- ACTR10 (104141426): actin-related protein 10 [K16576]
- CAPZA1 (104142376): F-actin-capping protein subunit alpha-1 [K10364]
- CAPZA2 (104153527): F-actin-capping protein subunit alpha-2 [K10364]
- CAPZA3 (104142154): F-actin-capping protein subunit alpha-3 [K10364]
- CAPZB (104149136): F-actin-capping protein subunit beta [K10365]
- CCDC64 (104152254): bicaudal D-related protein 1 [K16756]
- 104152282: protein Hook homolog 3 isoform X1 [K16536]
- 104143993: protein Hook homolog 3-like isoform X1 [K16536]
- 104144907: tubulin alpha chain-like [K07374]
- TUBAL3 (104146976): tubulin alpha chain-like 3 isoform X1 [K07374]
- 104146978: tubulin alpha-1D chain-like [K07374]
- 104147263: tubulin alpha-4 chain-like [K07374]
- 104147376: tubulin alpha-4 chain [K07374]
- 104149554: tubulin alpha-8 chain-like [K07374]
- 104149555: tubulin alpha-8 chain-like [K07374]
- 104138349: tubulin alpha-3 chain [K07374]
- 104139265: tubulin alpha-8 chain [K07374]
- 104139775: tubulin beta chain [K07375]
- 104146118: tubulin beta-2 chain [K07375]
- 104146119: tubulin beta-2 chain [K07375]
- TUBB3 (104153592): tubulin beta-3 chain [K07375]
- 104148567: tubulin beta chain-like [K07375]
- TUBB6 (104151299): tubulin beta-6 chain [K07375]
- TUBB1 (104141278): tubulin beta-1 chain isoform X1 [K07375]
- TUBG1 (104143591): tubulin gamma-1 chain [K10389]
- TUBD1 (104142772): tubulin delta chain [K10390]
- TUBE1 (104149088): LOW QUALITY PROTEIN: tubulin epsilon chain [K10391]
- KIF5B (104147237): kinesin-1 heavy chain [K10396; EC 5.6.1.3]
- KIF5C (104138732): kinesin heavy chain isoform 5C [K10396; EC 5.6.1.3]
- KLC4 (104142945): kinesin light chain 4 isoform X1 [K10407]
- KLC1 (104144475): kinesin light chain 1 isoform X1 [K10407]
- KIF3A (104147014): kinesin-like protein KIF3A [K10394]
- KIF3B (104140576): kinesin-like protein KIF3B isoform X1 [K20196]
- KIFAP3 (104142685): LOW QUALITY PROTEIN: kinesin-associated protein 3 [K25388]
- KIF3C (104140728): kinesin-like protein KIF3C [K20197]
- KIF17 (104139559): kinesin-like protein KIF17 isoform X1 [K20198]
- KIF1A (104154218): kinesin-like protein KIF1A isoform X1 [K10392]
- KIF1B (104141876): LOW QUALITY PROTEIN: kinesin-like protein KIF1B [K10392]
- KIF13A (104153097): kinesin-like protein KIF13A [K17914]
- KIF13B (104139015): kinesin-like protein KIF13B [K17914]
- KIF14 (104140808): kinesin-like protein KIF14 [K17915]
- KIF16B (104143432): kinesin-like protein KIF16B [K17916]
- STARD9 (104150437): stAR-related lipid transfer protein 9 [K16491]
- KIF4A (104152332): chromosome-associated kinesin KIF4A [K10395]
- KIF7 (104148393): kinesin-like protein KIF7 [K18806]
- KIF21A (104138382): kinesin-like protein KIF21A isoform X1 [K24185]
- KIF21B (104139283): kinesin-like protein KIF21B [K24185]
- 104140645: LOW QUALITY PROTEIN: kinesin-like protein KIF27 [K24186]
- KIF11 (104146034): LOW QUALITY PROTEIN: kinesin-like protein KIF11 [K10398]
- KIF20B (104145990): kinesin-like protein KIF20B [K10402]
- 104143186: kinesin-like protein KIF20A [K10402]
- KIF20A (104138970): kinesin-like protein KIF20A [K10402]
- KIF23 (104139227): kinesin-like protein KIF23 [K17387]
- CENPE (104153498): centromere-associated protein E [K11498]
- KIF18A (104147076): kinesin-like protein KIF18A [K10401]
- KIF18B (104150853): kinesin-like protein KIF18B [K26156]
- KIF19 (104153967): LOW QUALITY PROTEIN: kinesin-like protein KIF19 [K26157]
- KIF6 (104151713): kinesin-like protein KIF6 [K10397]
- KIF9 (104150106): kinesin-like protein KIF9 isoform X1 [K10397]
- KIF26B (104151719): kinesin-like protein KIF26B [K10404]
- KIF26A (104144534): kinesin-like protein KIF26A [K10404]
- KIF15 (104152473): kinesin-like protein KIF15 [K10400]
- KIF24 (104152000): kinesin-like protein KIF24 [K10393]
- KIF2A (104146871): kinesin-like protein KIF2A isoform X1 [K10393]
- KIF2C (104147973): kinesin-like protein KIF2C isoform X1 [K10393]
- KIFC3 (104138464): LOW QUALITY PROTEIN: kinesin-like protein KIFC3 [K10406]
- KIF25 (104152250): kinesin-like protein KIF25 [K18627]
- 104150143: LOW QUALITY PROTEIN: unconventional myosin-Ig-like [K10356]
- MYO1E (104148427): unconventional myosin-Ie [K10356]
- MYO1H (104149380): unconventional myosin-Ih isoform X1 [K10356]
- MYO1D (104150858): unconventional myosin-Id [K10356]
- MYO1B (104143407): unconventional myosin-Ib isoform X1 [K10356]
- MYO1F (104139147): unconventional myosin-If isoform X1 [K10356]
- MYO1C (104144726): unconventional myosin-Ic isoform X1 [K10356]
- MYO3A (104147160): myosin-IIIa [K08834; EC 2.7.11.1]
- 104148552: myosin-IIIb-like [K08834; EC 2.7.11.1]
- MYO5A (104148285): unconventional myosin-Va isoform X1 [K10357]
- MYO5C (104148415): unconventional myosin-Vc [K10357]
- MYO5B (104138524): unconventional myosin-Vb [K10357]
- 104144195: unconventional myosin-Vb-like [K10357]
- MYO6 (104153308): unconventional myosin-VI [K10358]
- MYO7A (104152782): unconventional myosin-VIIa isoform X1 [K10359]
- MYO7B (104140753): unconventional myosin-VIIb [K21868]
- MYO9B (104146169): LOW QUALITY PROTEIN: unconventional myosin-IXb [K10360]
- MYO9A (104139030): LOW QUALITY PROTEIN: unconventional myosin-IXa [K10360]
- 104144965: unconventional myosin-X-like [K12559]
- MYO10 (104148234): LOW QUALITY PROTEIN: unconventional myosin-X [K12559]
- 104138591: unconventional myosin-XVB-like [K10361]
- MYO16 (104138741): unconventional myosin-XVI [K17481]
- MYO19 (104142762): unconventional myosin-XIX isoform X1 [K25838]
- 104139884: LOW QUALITY PROTEIN: myosin heavy chain, skeletal muscle, adult-like [K24220]
- MYH7B (104146443): myosin-7B [K24220]
- 104148463: myosin-3-like [K24220]
- 104148465: myosin heavy chain, skeletal muscle, adult [K24220]
- 104148466: LOW QUALITY PROTEIN: myosin heavy chain, skeletal muscle, adult-like [K24220]
- 104148467: myosin heavy chain, skeletal muscle, adult-like [K24220]
- MYH15 (104144219): myosin-15 [K24220]
- 104147303: LOW QUALITY PROTEIN: myosin-6-like [K17751]
- MYH9 (104150213): myosin-9 [K10352]
- MYH10 (104147593): myosin-10 isoform X1 [K10352]
- MYH11 (104149685): myosin-11 [K10352]
- MYL1 (104153017): myosin light chain 1/3, skeletal muscle isoform isoform X1 [K05738]
- MYL3 (104150112): myosin light chain 3 isoform X1 [K12749]
- MYL4 (104144782): myosin light chain 4 [K12750]
- MYL2 (104138774): myosin regulatory light chain 2, ventricular/cardiac muscle isoform [K10351]
- MYL9 (104146924): myosin regulatory light polypeptide 9 [K12755]
- MYL10 (104146180): myosin regulatory light chain 10 [K12756]
- 104139096: myosin regulatory light chain 2, smooth muscle minor isoform isoform X1 [K12757]
- 104139136: myosin regulatory light chain RLC-A-like [K12757]
- ACTA1 (104147733): actin, alpha skeletal muscle [K10354]
- ACTA2 (104145999): actin, aortic smooth muscle [K12313]
- ACTC1 (104145942): actin, alpha cardiac muscle 1 [K12314]
- 104152862: actin, alpha skeletal muscle B-like [K12314]
- ACTB (104153917): actin, cytoplasmic 1 [K05692]
- 104149161: actin, cytoplasmic type 5 [K05692]
- 104143236: actin, cytoplasmic 2-like [K05692]
- ACTRT3 (104143308): actin-related protein T3 [K10355]
- TNNC1 (104139424): troponin C, slow skeletal and cardiac muscles [K05865]
- TNNI1 (104139258): troponin I, slow skeletal muscle [K10371]
- TNNI2 (104143743): troponin I, fast skeletal muscle [K12043]
- TNNT3 (104143783): LOW QUALITY PROTEIN: troponin T, fast skeletal muscle [K12046]
- TNNT2 (104139256): troponin T, cardiac muscle isoform X1 [K12045]
- TPM1 (104148345): tropomyosin alpha-1 chain [K10373]
- TPM2 (104147808): tropomyosin beta chain [K10374]
- TPM3 (104141350): tropomyosin alpha-3 chain isoform X1 [K09290]
- TPM4 (104146014): tropomyosin alpha-4 chain isoform X1 [K10375]
